L-methionine biosynthesis via de novo pathway in Thermosulfurimonas dismutans

Class: Amino-acid biosynthesis. Proteins placed by automatic annotation (unreviewed entries).

Sub-pathway: L-homoserine from L-aspartate
Step 1 of 3: aspartate kinase (EC 2.7.2.4). Genes: TDIS_0932 (A0A179D4N7)
  L-aspartate + ATP = 4-phospho-L-aspartate + ADP [RHEA:23776]
Step 2 of 3: aspartate-semialdehyde dehydrogenase (EC 1.2.1.11). Genes: asd (TDIS_0469, A0A179D694)
  L-aspartate 4-semialdehyde + phosphate + NADP(+) = 4-phospho-L-aspartate + NADPH + H(+) [RHEA:24284]
Step 3 of 3: homoserine dehydrogenase (EC 1.1.1.3). Genes: TDIS_1929 (A0A179D311)
  L-homoserine + NADP(+) = L-aspartate 4-semialdehyde + NADPH + H(+) [RHEA:15761]
